EMBL GEMs Methylomicrobium buryatense 5G: Transport, Outer Membrane Porin
Organism: Methylomicrobium buryatense 5G
48 reactions and 2 genes.
The model file names no subsystems; reactions are grouped by the subsystem or pathway that their identifiers have in BiGG, VMH, KEGG or MetaCyc, so a group may be only a fragment of its pathway.

1. Acetate transport via diffusion (extracellular to periplasm) (ACtex)
   Acetate [extracellular space] <=> Acetate [periplasm]
   Genes: WP_017838797.1

2. D-alanyl-D-alanine (DalaDala) transport via diffusion (extracellular to periplasm) (ALAALAtex)
   D-Alanyl-D-alanine [extracellular space] <=> D-Alanyl-D-alanine [periplasm]

3. GlcNAc-anhMurNAc transport via diffusion (extracellular to periplasm) (ANHGMtex)
   N-Acetyl-D-glucosamine(anhydrous)N-Acetylmuramic acid [extracellular space] <=> N-Acetyl-D-glucosamine(anhydrous)N-Acetylmuramic acid [periplasm]

4. L-aspartate transport via diffusion (extracellular to periplasm) (ASPtex)
   L-Aspartate [extracellular space] <=> L-Aspartate [periplasm]

5. Butyrate transport via diffusion (extracellular to periplasm) (BUTtex)
   Butyrate (n-C4:0) [extracellular space] <=> Butyrate (n-C4:0) [periplasm]
   Genes: WP_017838797.1

6. Calcium (Ca+2) transport via diffusion (extracellular to periplasm) (CA2tex), EC 3.6.3.8
   Calcium [extracellular space] <=> Calcium [periplasm]
   Genes: WP_017838797.1

7. Cadmium (Cd+2) transport via diffusion (extracellular to periplasm) (CD2tex)
   Cadmium [extracellular space] <=> Cadmium [periplasm]
   Genes: WP_017838797.1

8. Chloride (Cl-1) transport via diffusion (extracellular to periplasm) (CLtex)
   Chloride [extracellular space] <=> Chloride [periplasm]
   Genes: WP_017838797.1

9. CO2 transport via diffusion (extracellular to periplasm) (CO2tex)
   CO2 [extracellular space] <=> CO2 [periplasm]
   Genes: WP_017838797.1

10. Cobalt (Co+2) transport via diffusion (extracellular to periplasm) (COBALT2tex)
   Co2+ [extracellular space] <=> Co2+ [periplasm]
   Genes: WP_017838797.1

11. Copper (Cu+2) transport via diffusion (extracellular to periplasm) (CU2tex)
   Cu2+ [extracellular space] <=> Cu2+ [periplasm]
   Genes: WP_017838797.1

12. Copper (Cu+1) transport via diffusion (extracellular to periplasm) (CUtex)
   Cu+ [extracellular space] <=> Cu+ [periplasm]
   Genes: WP_017838797.1

13. D-arabinose transport via diffusion (extracellular to periplasm) (DARBtex)
   D Arabinose [extracellular space] <=> D Arabinose [periplasm]

14. Ethanol transport via diffusion (extracellular to periplasm) (ETOHtex)
   Ethanol [extracellular space] <=> Ethanol [periplasm]
   Genes: WP_017838797.1

15. Iron (II) transport via diffusion (extracellular to periplasm) (FE2tex)
   Fe2+ [extracellular space] <=> Fe2+ [periplasm]
   Genes: WP_017838797.1

16. Iron (III) transport via diffusion (extracellular to periplasm) (FE3tex)
   Fe3+ [extracellular space] <=> Fe3+ [periplasm]
   Genes: WP_017838797.1

17. Formate transport via diffusion (extracellular to periplasm) (FORtex)
   Formate [extracellular space] <=> Formate [periplasm]
   Genes: WP_017838797.1

18. Glycero-3-phosphoethanolamine transport via diffusion (extracellular to periplasm) (G3PEtex)
   Sn-Glycero-3-phosphoethanolamine [extracellular space] <=> Sn-Glycero-3-phosphoethanolamine [periplasm]

19. Glucose transport via diffusion (extracellular to periplasm) (GLCtex)
   D-Glucose [extracellular space] <=> D-Glucose [periplasm]

20. D-glucuronat transport via diffusion (extracellular to periplasm) (GLCURtex)
   D-Glucuronate [extracellular space] <=> D-Glucuronate [periplasm]
   Genes: WP_017838797.1

21. Glycerol transport via diffusion (extracellular to periplasm) (GLYCtex)
   Glycerol [extracellular space] <=> Glycerol [periplasm]
   Genes: WP_017838797.1

22. H2O transport via diffusion (extracellular to periplasm) (H2Otex)
   H2O [extracellular space] <=> H2O [periplasm]
   Genes: WP_017838797.1 or WP_026129972.1 (can also be spontaneous)

23. Hydrogen transport via diffusion (extracellular to periplasm) (H2tex)
   H2 [extracellular space] <=> H2 [periplasm]
   Genes: WP_017838797.1

24. Proton transport via diffusion (extracellular to periplasm) (Htex)
   H+ [extracellular space] <=> H+ [periplasm]
   Genes: WP_017838797.1

25. Hypoxanthine transport via diffusion (extracellular to periplasm) (HYXNtex)
   Hypoxanthine [extracellular space] <=> Hypoxanthine [periplasm]
   Genes: WP_017838797.1

26. L-isoleucine transport via diffusion (extracellular to periplasm) (ILEtex)
   L-Isoleucine [extracellular space] <=> L-Isoleucine [periplasm]
   Genes: WP_017838797.1

27. Potassium transport via diffusion (extracellular to periplasm) (Ktex)
   Potassium [extracellular space] <=> Potassium [periplasm]
   Genes: WP_017838797.1

28. L-leucine transport via diffusion (extracellular to periplasm) (LEUtex)
   L-Leucine [extracellular space] <=> L-Leucine [periplasm]
   Genes: WP_017838797.1

29. Methanol transport via diffusion (extracellular to periplasm) (MEOHtex)
   Methanol [extracellular space] <=> Methanol [periplasm]
   Genes: WP_017838797.1

30. Magnesium (Mg+2) transport via diffusion (extracellular to periplasm) (MG2tex)
   Magnesium [extracellular space] <=> Magnesium [periplasm]
   Genes: WP_017838797.1

31. Manganese (Mn+2) transport via diffusion (extracellular to periplasm) (MNtex)
   Mn2+ [extracellular space] <=> Mn2+ [periplasm]
   Genes: WP_017838797.1

32. Molybdate transport via diffusion (extracellular to periplasm) (MOBDtex)
   Molybdate [extracellular space] <=> Molybdate [periplasm]
   Genes: WP_017838797.1

33. Sodium transport via diffusion (extracellular to periplasm) (NAtex)
   Sodium [extracellular space] <=> Sodium [periplasm]
   Genes: WP_017838797.1

34. Ammonia transport via diffusion (extracellular to periplasm) (NH4tex)
   Ammonium [extracellular space] <=> Ammonium [periplasm]
   Genes: WP_017838797.1 (can also be spontaneous)

35. Nickel transport via diffusion (extracellular to periplasm) (NI2tex)
   Nickel [extracellular space] <=> Nickel [periplasm]
   Genes: WP_017838797.1

36. Nitrite transport via diffusion (extracellular to periplasm) (NO2tex)
   Nitrite [extracellular space] <=> Nitrite [periplasm]
   Genes: WP_017838797.1

37. Nitrate transport via diffusion (extracellular to periplasm) (NO3tex)
   Nitrate [extracellular space] <=> Nitrate [periplasm]
   Genes: WP_017838797.1

38. Phosphate transport via diffusion (extracellular to periplasm) (PItex)
   Phosphate [extracellular space] <=> Phosphate [periplasm]
   Genes: WP_017838797.1

39. Propionate transport via diffusion (PPAtex)
   Propionate (n-C3:0) [extracellular space] <=> Propionate (n-C3:0) [periplasm]
   Genes: WP_017838797.1

40. 3-phenylpropionate transport via diffusion (extracellular to periplasm) (PPPNtex)
   Phenylpropanoate [extracellular space] <=> Phenylpropanoate [periplasm]

41. L-Prolinylglycine transport via diffusion (extracellular to periplasm) (PROGLYtex)
   L-Prolinylglycine [extracellular space] <=> L-Prolinylglycine [periplasm]

42. L-proline transport via diffusion (extracellular to periplasm) (PROtex)
   L-Proline [extracellular space] <=> L-Proline [periplasm]

43. Pyruvate transport via diffusion (extracellular to periplasm) (PYRtex)
   Pyruvate [extracellular space] <=> Pyruvate [periplasm]
   Genes: WP_017838797.1

44. Sulfite transport via diffusion (extracellular to periplasm) (SO3tex)
   Sulfite [extracellular space] <=> Sulfite [periplasm]
   Genes: WP_017838797.1

45. Sulfate transport via diffusion (extracellular to periplasm) (SO4tex)
   Sulfate [extracellular space] <=> Sulfate [periplasm]
   Genes: WP_017838797.1

46. Thiosulfate transport via diffusion (extracellular to periplasm) (TSULtex)
   Thiosulfate [extracellular space] <=> Thiosulfate [periplasm]
   Genes: WP_017838797.1

47. L-valine transport via diffusion (extracellular to periplasm) (VALtex)
   L-Valine [extracellular space] <=> L-Valine [periplasm]
   Genes: WP_017838797.1

48. Zinc (Zn+2) transport via diffusion (extracellular to periplasm) (Zn2tex)
   Zinc [extracellular space] <=> Zinc [periplasm]
   Genes: WP_017838797.1

Genes: WP_017838797.1, WP_026129972.1